Multi-process regulation > calcium-dependent signalling > SnRK2-interacting calcium sensor activities > SRC1-clade calcium sensor
Oryza alta, MapMan bin assignment (PLAZA 5.0)

Identifier: 27.7.3.3
Parent bin: Multi-process regulation > calcium-dependent signalling > SnRK2-interacting calcium sensor activities

Genes assigned to this bin (11):
- GWHGAZTO024578
- GWHGAZTO049207
- GWHGAZTO052000
- GWHGAZTO052005
- GWHGAZTO052007
- GWHGAZTO052010
- GWHGAZTO052013
- GWHGAZTO074694
- GWHGAZTO095836
- GWHGAZTO098419
- GWHGAZTO098436
